Anaplerotic Reactions in Aminobacterium mobile DSM 12262
Subsystem of EMBL GEMs Aminobacterium mobile DSM 12262, a genome-scale metabolic model of Aminobacterium mobile DSM 12262. It holds 4 reactions and 6 genes.
The model file names no subsystems; reactions are grouped by the subsystem or pathway that their identifiers have in BiGG, VMH, KEGG or MetaCyc, so a group may be only a fragment of its pathway.

- L-Malate + Nicotinamide adenine dinucleotide → CO2 + Nicotinamide adenine dinucleotide - reduced + Pyruvate in the cytosol. Malic enzyme (NAD) (EC 1.1.1.39), encoded by WP_024821917.1 or WP_034326162.1.
- L-Malate + Nicotinamide adenine dinucleotide phosphate → CO2 + Nicotinamide adenine dinucleotide phosphate - reduced + Pyruvate in the cytosol. Malic enzyme (NADP) (EC 1.1.1.40), encoded by WP_034326162.1.
- H2O + Diphosphate → H+ + 2 Phosphate in the cytosol. Inorganic diphosphatase (EC 3.6.1.1), encoded by WP_024821988.1 or WP_024822085.1 or WP_024822431.1 or WP_084043951.1.
- H2O + Inorganic triphosphate → H+ + Phosphate + Diphosphate in the cytosol. Inorganic triphosphatase (EC 3.6.1.25), encoded by WP_024822085.1 or WP_084043951.1.